Vesicle trafficking > endocytic trafficking > ESCRT-mediated sorting > ESCRT-III complex > component VPS32/SNF7
Setaria viridis, MapMan bin assignment (PLAZA 5.0)

Identifier: 22.4.1.3.2
Parent bin: Vesicle trafficking > endocytic trafficking > ESCRT-mediated sorting > ESCRT-III complex

Genes assigned to this bin (5):
LOC117839356, LOC117834023, LOC117852180, LOC117856120, LOC117864187
